RNA processing > organelle machinery > RNA modification > C-to-U RNA editing > PPR-type RNA editing factor activities > RNA editing factor (CWM1)
Lotus japonicus, MapMan bin assignment (MapMan store resource 543)

Identifier: 16.6.2.2.4.61
Parent bin: RNA processing > organelle machinery > RNA modification > C-to-U RNA editing > PPR-type RNA editing factor activities

Genes assigned to this bin (1):
- lotjagi3g1v0026200
